# Cell wall organisation > lignin > monolignol biosynthesis > cinnamyl-alcohol dehydrogenase

Organism: Actinidia chinensis
Source: MapMan bin assignment (PLAZA 5.0)

Genes assigned to this bin (1):
- Actinidia17482

Identifier: 21.6.1.8
Parent bin: Cell wall organisation > lignin > monolignol biosynthesis
